Pentose and glucuronate interconversions - Marinobacter sp. JH2
KEGG pathway marj00040
Organism: Marinobacter sp. JH2 (Prokaryotes > Bacteria > other Gammaproteobacteria > Marinobacter)
Derived from the reference map by orthology, which does not show that the pathway is active here.
Class: Metabolism > Carbohydrate metabolism

Reactions:
* UDP-glucose <=> UDP-glucuronate. UDP-glucose + H2O + 2 NAD+ <=> UDP-glucuronate + 2 NADH + 2 H+ (R00286, EC 1.1.1.22). Catalysed by UDPglucose 6-dehydrogenase: rkpK (MARI_14110).
* D-Glucose 1-phosphate => UDP-glucose. UTP + D-Glucose 1-phosphate <=> Diphosphate + UDP-glucose (R00289, EC 2.7.7.9). Catalysed by UTP--glucose-1-phosphate uridylyltransferase: gtaB (MARI_13280).
* D-Xylose => D-Xylonolactone. D-Xylose + NAD+ <=> D-Xylonolactone + NADH + H+ (R01429, EC 1.1.1.175). Catalysed by D-xylose 1-dehydrogenase: MARI_10710.
* D-Ribulose 5-phosphate <=> D-Xylulose 5-phosphate (R01529, EC 5.1.3.1). Catalysed by ribulose-phosphate 3-epimerase: rpe (MARI_31490).

Compounds on the reference map, across all species:
Pyruvate; 2-Oxoglutarate; UDP-glucose; D-Glucose 1-phosphate; Glycerone phosphate; Glycerol; UDP-glucuronate; D-Xylose; D-Glucuronate; D-Ribulose 5-phosphate; 2-Dehydro-3-deoxy-D-gluconate; D-Arabinose; D-Xylulose 5-phosphate; L-Arabinose; Glycolaldehyde; D-Ribulose; D-Xylulose; L-Xylulose; D-Galacturonate; Xylitol; 2,5-Dioxopentanoate; Pectate; Ribitol; D-Lyxose; D-Xylonate; L-Ribulose; D-Mannonate; L-Arabitol; D-Tagaturonate; 3-Dehydro-L-gulonate; Pectin; CDP-ribitol; L-Gulonate; D-Altronate; D-Fructuronate; D-Ribitol 5-phosphate; L-Ribulose 5-phosphate; L-Lyxose; D-Arabitol; D-Xylonolactone; Digalacturonate; L-Glyceraldehyde; D-Xylono-1,4-lactone; beta-D-Glucuronoside; L-Xylulose 5-phosphate; 2-Dehydro-3-deoxy-D-xylonate; 5-Dehydro-4-deoxy-D-glucuronate; (4S)-4,6-Dihydroxy-2,5-dioxohexanoate; (4R,5S)-4,5,6-Trihydroxy-2,3-dioxohexanoate; D-Glucuronate 1-phosphate; L-Xylonate; L-Lyxonate; 4-(4-Deoxy-alpha-D-gluc-4-enuronosyl)-D-galacturonate; L-Xylulose 1-phosphate; 3-Dehydro-L-gulonate 6-phosphate; L-Galactonate; 2-Dehydro-3-deoxy-L-galactonate; D-Ribulose 1-phosphate; 4-Deoxy-L-threo-hex-4-enopyranuronate

Related pathways:
* Glycolysis / Gluconeogenesis; Citrate cycle (TCA cycle); Pentose phosphate pathway; Galactose metabolism; Ascorbate and aldarate metabolism; Starch and sucrose metabolism; Amino sugar and nucleotide sugar metabolism; Glycerolipid metabolism; Inositol phosphate metabolism; Riboflavin metabolism
